Organism: Ustilago trichophora. Proteins placed by automatic annotation (unreviewed entries).

Sub-pathway: S-adenosyl-L-methionine from L-methionine
Step 1 of 1: methionine adenosyltransferase (EC 2.5.1.6). Genes: UTRI_03505_B (A0A5C3E0E7), UTRI_03505 (A0A5C3E3Q5)
  L-methionine + ATP + H2O = S-adenosyl-L-methionine + phosphate + diphosphate [RHEA:21080]

Pathway: S-adenosyl-L-methionine biosynthesis (amino-acid biosynthesis) in Ustilago trichophora.
